Organism: Cucumis sativus
Source: PlantRegMap
Method: promoter scan with the factor's binding motif, no further support

Genes with the motif in their promoter (274):
Cucsa.144210, Cucsa.164760, Cucsa.378630, Cucsa.075390, Cucsa.016490, Cucsa.391690, Cucsa.338470, Cucsa.031870, Cucsa.239570, Cucsa.374130, Cucsa.352350, Cucsa.394460, Cucsa.107960, Cucsa.138980, Cucsa.192260, Cucsa.331850, Cucsa.095160, Cucsa.232420, Cucsa.236630, Cucsa.012440, Cucsa.102190, Cucsa.123160, Cucsa.165990, Cucsa.153520, Cucsa.129460,
Cucsa.054510, Cucsa.321210, Cucsa.280430, Cucsa.002990, Cucsa.166160, Cucsa.331940, Cucsa.058760, Cucsa.112190, Cucsa.133380, Cucsa.254620, Cucsa.232270, Cucsa.326120, Cucsa.158260, Cucsa.281180, Cucsa.084230, Cucsa.386810, Cucsa.341970, Cucsa.172120, Cucsa.098550, Cucsa.141700, Cucsa.142220, Cucsa.010680, Cucsa.235580, Cucsa.029570, Cucsa.045260,
Cucsa.286990, Cucsa.380680, Cucsa.239620, Cucsa.193400, Cucsa.312120, Cucsa.014020, Cucsa.282790, Cucsa.176320, Cucsa.052740, Cucsa.113540, Cucsa.218820, Cucsa.009190, Cucsa.128420, Cucsa.065780, Cucsa.173590, Cucsa.105290, Cucsa.327990, Cucsa.124100, Cucsa.385920, Cucsa.363740, Cucsa.206000, Cucsa.134540, Cucsa.017280, Cucsa.091570, Cucsa.237720,
Cucsa.250310, Cucsa.164970, Cucsa.233820, Cucsa.179750, Cucsa.266970, Cucsa.011820, Cucsa.124240, Cucsa.067210, Cucsa.341960, Cucsa.097000, Cucsa.105410, Cucsa.359820, Cucsa.236380, Cucsa.277600, Cucsa.093960, Cucsa.365820, Cucsa.077690, Cucsa.184370, Cucsa.264990, Cucsa.086690, Cucsa.114270, Cucsa.385070, Cucsa.257900, Cucsa.117770, Cucsa.328100,
Cucsa.046460, Cucsa.307540, Cucsa.137300, Cucsa.238270, Cucsa.088000, Cucsa.283900, Cucsa.250100, Cucsa.386880, Cucsa.339380, Cucsa.205160, Cucsa.064420, Cucsa.250890, Cucsa.280530, Cucsa.017010, Cucsa.292790, Cucsa.205300, Cucsa.362060, Cucsa.200060, Cucsa.143360, Cucsa.254640, Cucsa.366840, Cucsa.116320, Cucsa.310950, Cucsa.313790, Cucsa.257360,
Cucsa.301790, Cucsa.079860, Cucsa.364540, Cucsa.050100, Cucsa.120350, Cucsa.178760, Cucsa.073030, Cucsa.169060, Cucsa.098750, Cucsa.232440, Cucsa.031270, Cucsa.151220, Cucsa.010810, Cucsa.255490, Cucsa.160700, Cucsa.320890, Cucsa.090910, Cucsa.022860, Cucsa.051640, Cucsa.255630, Cucsa.245450, Cucsa.350880, Cucsa.088960, Cucsa.065690, Cucsa.271250,
Cucsa.383180, Cucsa.200270, Cucsa.266310, Cucsa.236900, Cucsa.356900, Cucsa.101970, Cucsa.112050, Cucsa.112130, Cucsa.122380, Cucsa.165770, Cucsa.354360, Cucsa.310100, Cucsa.041960, Cucsa.385620, Cucsa.085950, Cucsa.383460, Cucsa.317340, Cucsa.322520, Cucsa.179710, Cucsa.256810, Cucsa.066080, Cucsa.157270, Cucsa.387890, Cucsa.198260, Cucsa.378790,
Cucsa.312690, Cucsa.359570, Cucsa.288700, Cucsa.356100, Cucsa.108140, Cucsa.320870, Cucsa.271620, Cucsa.218310, Cucsa.320560, Cucsa.353770, Cucsa.108110, Cucsa.398150, Cucsa.260360, Cucsa.258530, Cucsa.107610, Cucsa.204880, Cucsa.139260, Cucsa.325820, Cucsa.322450, Cucsa.303120, Cucsa.299570, Cucsa.089580, Cucsa.258800, Cucsa.177290, Cucsa.337160,
Cucsa.079580, Cucsa.162100, Cucsa.232350, Cucsa.338310, Cucsa.107670, Cucsa.332720, Cucsa.165020, Cucsa.229690, Cucsa.392540, Cucsa.232460, Cucsa.063150, Cucsa.176550, Cucsa.153290, Cucsa.242550, Cucsa.043800, Cucsa.095860, Cucsa.320970, Cucsa.245300, Cucsa.126900, Cucsa.097050, Cucsa.031400, Cucsa.337950, Cucsa.032450, Cucsa.086700, Cucsa.011270,
Cucsa.249020, Cucsa.395060, Cucsa.139380, Cucsa.362270, Cucsa.132240, Cucsa.160120, Cucsa.277200, Cucsa.098850, Cucsa.352770, Cucsa.067130, Cucsa.128560, Cucsa.130040, Cucsa.181800, Cucsa.066420, Cucsa.388310, Cucsa.152800, Cucsa.098650, Cucsa.352430, Cucsa.339860, Cucsa.359960, Cucsa.277350, Cucsa.320860, Cucsa.143450, Cucsa.320960, Cucsa.280360,
Cucsa.175980, Cucsa.257570, Cucsa.136460, Cucsa.250230, Cucsa.176650, Cucsa.284460, Cucsa.167080, Cucsa.359150, Cucsa.218750, Cucsa.165460, Cucsa.364940, Cucsa.108260, Cucsa.169200, Cucsa.289250, Cucsa.298390, Cucsa.046630, Cucsa.112200, Cucsa.146710, Cucsa.012060, Cucsa.320420, Cucsa.303320, Cucsa.284590, Cucsa.342800, Cucsa.146830

Regulon: Cucsa.116340 targets
